One subsystem of Haecon_GEMv04 (haecon-GEM), a genome-scale metabolic model of Haemonchus contortus: 18 reactions.

1. MAR09725
   NADP+ [cytosol] + NADPH [nucleus] <=> NADP+ [nucleus] + NADPH [cytosol]

2. MAR00023
   11-cis-retinol [cytosol] + 18-hydroxy-all-trans-retinoate [cytosol] + 18-hydroxy-all-trans-retinoate [endoplasmic reticulum] + 4-hydroxyvitamin A1 [cytosol] + 4-hydroxyvitamin A1 [endoplasmic reticulum] + 4-OH-13-cis-retinal [cytosol] + 4-OH-13-cis-retinal [endoplasmic reticulum] + 4-OH-retinal [cytosol] + 4-OH-retinal [endoplasmic reticulum] + 4-oxo-13-cis-retinoate [endoplasmic reticulum] + 4-oxo-9-cis-retinal [cytosol] + 4-oxo-9-cis-retinal [endoplasmic reticulum] + 4-oxo-9-cis-retinoyl-beta-glucuronide [cytosol] + 4-oxo-9-cis-retinoyl-beta-glucuronide [endoplasmic reticulum] + 4-oxo-all-trans-retinoate [cytosol] + 4-oxo-all-trans-retinoate [endoplasmic reticulum] + 4-oxoretinol [cytosol] + 5,8-epoxy-13-cis-retinoate [cytosol] + 9-cis-retinol [cytosol] + N-retinylidene-N-retinylethanolamine [cytosol] => vitamin A derivatives [cytosol]

3. MAR00022
   [protein]-N6-(lipoyl)lysine [cytosol] + biotin [cytosol] + CoA [cytosol] + cobamide-coenzyme [mitochondria] + cytochrome-C [mitochondria] + FADH2 [cytosol] + L-carnitine [cytosol] + NADH [cytosol] + NADPH [cytosol] + riboflavin [cytosol] + tetrahydrobiopterin [cytosol] + THF [cytosol] + ubiquinol [mitochondria] + 0.1 vitamin A derivatives [cytosol] + 0.1 vitamin D derivatives [cytosol] + 0.1 vitamin E derivatives [cytosol] => cofactors and vitamins [cytosol]

4. MAR00021
   alanine [cytosol] + arginine [cytosol] + asparagine [cytosol] + aspartate [cytosol] + cholesterol [cytosol] + cholesterol-ester pool [endoplasmic reticulum] + CL pool [cytosol] + cysteine [cytosol] + DNA [nucleus] + DNA-5-methylcytosine [nucleus] + glutamate [cytosol] + glutamine [cytosol] + glycine [cytosol] + histidine [cytosol] + isoleucine [cytosol] + leucine [cytosol] + lipid droplet [cytosol] + lysine [cytosol] + methionine [cytosol] + phenylalanine [cytosol] + phosphatidate-LD-TAG pool [cytosol] + PI pool [cytosol] + proline [cytosol] + RNA [cytosol] + serine [cytosol] + SM pool [cytosol] + threonine [cytosol] + tryptophan [cytosol] + tyrosine [cytosol] + valine [cytosol] + glycogen [cytosol] + cofactors and vitamins [cytosol] => biomass [cytosol] Closed in the default model.

5. HMR Biomass Renal Cancer Reaction, EC 2.5.1.18
   0.0031466 1,2-diacylglycerol-LD-TAG pool [cytosol] + 0.0012642 2-lysolecithin pool [cytosol] + 0.11871 alanine [cytosol] + 0.0009274 arginine [cytosol] + 0.012056 asparagine [cytosol] + 0.69277 aspartate [cytosol] + 0.0082708 cholesterol [cytosol] + 0.0065713 cholesterol-ester pool [endoplasmic reticulum] + 0.00057356 CL pool [cytosol] + 0.0012056 cysteine [cytosol] + 0.007581 DNA [nucleus] + 0.16786 glutamate [cytosol] + 0.19104 glutamine [cytosol] + 0.13911 glycine [cytosol] + 0.028749 histidine [cytosol] + 0.0037096 isoleucine [cytosol] + 0.011129 leucine [cytosol] + 0.009274 lysine [cytosol] + 0.0018548 methionine [cytosol] + 0.017171 PC-LD pool [cytosol] + 0.020051 PE-LD pool [cytosol] + 0.0037096 phenylalanine [cytosol] + 0.016414 phosphatidate-LD-TAG pool [cytosol] + 0.0030972 PI pool [cytosol] + 0.017992 proline [cytosol] + 0.005891 PS-LD pool [cytosol] + 0.0308145 RNA [cytosol] + 0.037096 serine [cytosol] + 0.0024143 SM pool [cytosol] + 0.027482 TAG-LD pool [cytosol] + 0.020403 threonine [cytosol] + 0.0009274 tryptophan [cytosol] + 0.0055644 tyrosine [cytosol] + 0.012056 valine [cytosol] + 0.26551 glycogen [cytosol] + 0.001 cofactors and vitamins [cytosol] + 0.0038601 1-acylglycerol-3P pool [cytosol] => biomass [cytosol] Closed in the default model.

6. MAR00033
   24-oxo-1alpha,23,25-trihydroxyvitamin D3 [cytosol] + 24-oxo-1alpha,23,25-trihydroxyvitamin D3 [mitochondria] + 25-hydroxyvitamin D3-26,23-lactone [cytosol] + 25-hydroxyvitamin D3-26,23-lactone [mitochondria] => vitamin D derivatives [cytosol]

7. MAR00034
   3-carboxy-alpha-chromanol + gamma-CEHC-glucuronide => vitamin E derivatives  (cytosol)

8. MAR00035
   (1aalpha,2beta,3alpha,11calpha)-1a,2,3,11c-tetrahydro-6,11-dimethylbenzo[6,7]phenanthro[3,4-b]oxirene-2,3-diol [cytosol] + (1R)-hydroxy-(2R)-glutathionyl-1,2-dihydronaphthalene [cytosol] + (1S)-hydroxy-(2S)-glutathionyl-1,2-dihydronaphthalene [cytosol] + 1,2-dihydroxy-3,4-epoxy-1,2,3,4-tetrahydronaphthalene [cytosol] + 1,2-naphthoquinone [cytosol] + 1,4-naphthoquinone [cytosol] + 1-naphthylamine [cytosol] + 1-nitro-5,6-dihydroxy-dihydronaphthalene [cytosol] + 1-nitro-5-glutathionyl-6-hydroxy-5,6-dihydronaphthalene [cytosol] + 1-nitro-5-hydroxy-6-glutathionyl-5,6-dihydronaphthalene [cytosol] + 1-nitro-7-glutathionyl-8-hydroxy-7,8-dihydronaphthalene [cytosol] + 1-nitro-7-hydroxy-8-glutathionyl-7,8-dihydronaphthalene [cytosol] + 2,2-dichloro-1,1-ethanediol [cytosol] + 2,3-dihydro-2-S-glutathionyl-3-hydroxy bromobenzene [cytosol] + 2-bromophenol [cytosol] + 3,4-dihydro-3-hydroxy-4-S-glutathionyl bromobenzene [cytosol] + 3-succinoylpyridine [cytosol] + 4-(methylnitrosamino)-1-(1-oxido-3-pyridinyl)-1-butanone [cytosol] + 4-(methylnitrosamino)-1-(3-pyridyl)-1-butanol glucuronide [cytosol] + 4-(methylnitrosamino)-1-(3-pyridyl-N-oxide)-1-butanol [cytosol] + 4,5-dihydro-4-hydroxy-5-S-glutathionyl-benzo[a]pyrene [cytosol] + 4-bromo-3,5-cyclohexadiene-1,2-dione [cytosol] + 6-[2,3-dihydroxy-1-(hydroxymethyl)propyl]-1,2-dihydro-7-hydroxy-9-methoxy-cyclopenta[c][1]benzopyran-3,4-dione [cytosol] + 7,8-dihydro-7-hydroxy-8-S-glutathionyl-benzo[a]pyrene [cytosol] + 7-hydroxymethyl-12-methylbenz[a]anthracene sulfate [cytosol] + 9-hydroxybenzo[a]pyrene-4,5-oxide [cytosol] + aflatoxin B1-endo-8,9-epoxide [cytosol] + aflatoxin B1-exo-8,9-epoxide-GSH [cytosol] + aflatoxin M1-8,9-epoxide [cytosol] + aflatoxin Q1 [cytosol] + benzo[a]pyrene-7,8-dihydrodiol-9,10-oxide [cytosol] + dichloroacetate [cytosol] + gamma-hydroxy-3-pyridinebutanoate [cytosol] + 2 hydrobromic acid [cytosol] + hydrochloride [cytosol] + nitrogen [cytosol] + NNAL-N-glucuronide [cytosol] + N-nitrosomethanamine [cytosol] + S-(1,2-dichlorovinyl)glutathione [cytosol] + S-(2,2-dichloro-1-hydroxy)ethyl glutathione [cytosol] + S-(2-hydroxyethyl)glutathione [cytosol] + trans-5,6-dihydro-5,6-dihydroxy-7,12-dimethylbenz[a]anthracene [cytosol] + trichloroethanol glucuronide [cytosol] => xenobiotics [extracellular]

9. MAR00036
   (11R)-HPETE [cytosol] + (13E)-11alpha-hydroxy-9,15-dioxoprost-13-enoate [cytosol] + (13E)-tetranor-16-carboxy-LTE4 [peroxisome] + (18R)-HEPE [cytosol] + 10,11-dihydro-12R-hydroxy-LTC4 [cytosol] + 10,11-dihydro-12R-hydroxy-LTC4 [mitochondria] + 10,11-dihydro-12R-hydroxy-LTC4 [peroxisome] + 10-HETE [cytosol] + 10-HETE [endoplasmic reticulum] + 10-hydroxy-octadec-(12Z)-enoate-9-beta-D-glucuronide [cytosol] + 10-hydroxy-octadec-(12Z)-enoate-9-beta-D-glucuronide [endoplasmic reticulum] + 11,12,15-THETA [cytosol] + 11,12-DHET [cytosol] + 11,12-dihydroxy-(5E,7E,9E,14Z)-eicosatetraenoate [cytosol] + 11,14,15-THETA [cytosol] + 11,15-cyclo-8,12,14-trihydroxy-(5Z,9E)-eicosadienoic acid [cytosol] + 11beta-hydroxyandrost-4-ene-3,17-dione [cytosol] + 11beta-hydroxyandrost-4-ene-3,17-dione [mitochondria] + 11beta-hydroxyandrost-4-ene-3,17-dione [endoplasmic reticulum] + 11-dehydro-thromboxane B2 [cytosol] + 11-HETE [cytosol] + 11-HpODE [cytosol] + 11-trans-LTE4 [cytosol] + 12(R)-HPETE [cytosol] + 12(S)-HHT [cytosol] + 12,20-diHETE [cytosol] + 12,20-diHETE [endoplasmic reticulum] + 12,20-dioxo-LTB4 [cytosol] + 12-epi-LTB4 [cytosol] + 12-hetre [cytosol] + 12-hydroperoxyeicosatetraenoate-glyceryl-ester [cytosol] + 12-hydroxy-13-O-D-glucuronoside-octadec-(9Z)-enoate [cytosol] + 12-hydroxy-13-O-D-glucuronoside-octadec-(9Z)-enoate [endoplasmic reticulum] + 12-hydroxy-arachidonate [endoplasmic reticulum] + 12-O-D-glucuronoside-13-hydroxyoctadec-(9Z)-enoate [cytosol] + 12-O-D-glucuronoside-13-hydroxyoctadec-(9Z)-enoate [endoplasmic reticulum] + 12-oxo-10,11-dihydro-20-COOH-LTB4 [cytosol] + 12-oxo-10,11-dihydro-20-COOH-LTB4 [endoplasmic reticulum] + 12-oxo-c-LTB3 [endoplasmic reticulum] + 12-oxoETE [cytosol] + 13(S)-HODE [cytosol] + 13,14-dihydro-15-keto-PGD2 [cytosol] + 13,14-dihydro-lipoxin A4 [cytosol] + 13-cis-retinoyl-beta-D-glucuronide [endoplasmic reticulum] + 13-HETE [cytosol] + 14,15-DHET [cytosol] + 14,15-EET [endoplasmic reticulum] + 15(S)-HEPE [cytosol] + 15(S)-HETrE [cytosol] + 15-deoxy-delta-12,14-PGD2 [cytosol] + 15-deoxy-delta-12,14-PGJ2 [cytosol] + 15-deoxy-PGD2 [cytosol] + 15-epi-lipoxin A4 [cytosol] + 15-epi-lipoxin A4 [peroxisome] + 15-epi-lipoxin A4 [endoplasmic reticulum] + 15-epi-lipoxin A5 [cytosol] + 15-epi-lipoxin A5 [peroxisome] + 15-epi-lipoxin A5 [endoplasmic reticulum] + 15-epi-lipoxin B4 [cytosol] + 15-epi-lipoxin B4 [peroxisome] + 15-epi-lipoxin B4 [endoplasmic reticulum] + 15-epi-lipoxin B5 [cytosol] + 15-epi-lipoxin B5 [peroxisome] + 15-epi-lipoxin B5 [endoplasmic reticulum] + 15-keto-prostaglandin F2alpha [cytosol] + 15-oxo-prostaglandin E2-glyceryl ester [cytosol] + 16(R)-HETE [cytosol] + 16,18-oxo-18-CoA-dinor-LTE4 [peroxisome] + 17-HETE [cytosol] + 18-COOH-LTB4 [mitochondria] + 18-COOH-LTE4 [peroxisome] + 18-HETE [cytosol] + 18-hydroxy-arachidonate [endoplasmic reticulum] + 19(S)-HETE [cytosol] + 20-hydroxy-5S-HETE [cytosol] + 20-hydroxy-LTB5 [cytosol] + 20-hydroxy-LTB5 [endoplasmic reticulum] + 20-OH-hepoxilin A3 [cytosol] + 20-OH-hepoxilin A3 [endoplasmic reticulum] + 20-trihydroxy-LTB4 [cytosol] + 3(S),10(R)-OH-octadeca-6-trans-4,12-cis-trienoate [mitochondria] + 3(S),10(R)-OH-octadeca-6-trans-4,12-cis-trienoate [peroxisome] + 5(S),6(S)-epoxy-15(R)-HEPE [nucleus] + 5(S)-HEPE [peroxisome] + 5(S)-HpEPE [nucleus] + 5,12,18R-TriHEPE [cytosol] + 5,12,20-TriHETE [cytosol] + 5,12-dihydroxy-(6E)-LTB5 [cytosol] + 5,15-DiHETE [cytosol] + 5,6-DHET [cytosol] + 5,6-EET [endoplasmic reticulum] + 5,6-epoxy-(8Z)-tetradecenoic acid [cytosol] + 5-oxo-12(R)-hydroxy-eicosa-(8E,10E,14Z)-trienoyl-CoA [cytosol] + 5-oxo-12(R)-hydroxy-eicosa-(8E,10E,14Z)-trienoyl-CoA [endoplasmic reticulum] + 5-oxo-12(S)-hydroxy-eicosa-(8E,10E,14Z)-trienoyl-CoA [cytosol] + 5-oxo-12(S)-hydroxy-eicosa-(8E,10E,14Z)-trienoyl-CoA [endoplasmic reticulum] + 6,7-dihydro-12-epi-LTB4 [cytosol] + 6,7-dihydro-12-epi-LTB4 [mitochondria] + 6,7-dihydro-12-epi-LTB4 [peroxisome] + 6,7-dihydro-LTB4 [cytosol] + 6,7-dihydro-LTB4 [mitochondria] + 6,7-dihydro-LTB4 [peroxisome] + 6,7-dihydro-LTB4 [endoplasmic reticulum] + 6-oxo-prostaglandin E1 [cytosol] + 6-oxo-prostaglandin F1alpha [endoplasmic reticulum] + 6-trans-12-epi-LTB4 [cytosol] + 6-trans-12-epi-LTB4 [mitochondria] + 6-trans-12-epi-LTB4 [peroxisome] + 6-trans-LTB4 [cytosol] + 6-trans-LTB4 [mitochondria] + 6-trans-LTB4 [peroxisome] + 7-HETE [cytosol] + 8(S)-HETE [cytosol] + 8,9-DHET [cytosol] + 8,9-EET [endoplasmic reticulum] + 8,9-epoxy-(5Z)-tetradecenoic acid [cytosol] + 8-HETE [cytosol] + 9-HETE [cytosol] + hepoxilin A3-c [cytosol] + hepoxilin A3-c [peroxisome] + leukotriene D5 [cytosol] + lipoxin A4 [nucleus] + lipoxin A4 [peroxisome] + lipoxin A4 [endoplasmic reticulum] + lipoxin B4 [peroxisome] + lipoxin B4 [endoplasmic reticulum] + malonic-dialdehyde [cytosol] + N-acetyl-LTE4 [cytosol] + N-acetyl-LTE4 [nucleus] + omega-carboxy-trinor-LTB4 [mitochondria] + omega-carboxy-trinor-LTB4 [peroxisome] + prostaglandin E2 [endoplasmic reticulum] + prostaglandin E3 [nucleus] + prostaglandin H1 [endoplasmic reticulum] + prostaglandin J2 [endoplasmic reticulum] + prostaglandin-PGB2-glyceryl ester [cytosol] + prostaglandin-PGE2-1-glyceryl ester [cytosol] + prostaglandin-PGE2-3-glyceryl ester [cytosol] + S-(11-hydroxy-9-deoxy-delta12-PGD2)-glutathione [cytosol] + S-(11-OH-9-deoxy-delta9,12-PGD2)-glutathione [cytosol] + S-(PGA1)-glutathione [cytosol] + S-(PGA2)-glutathione [cytosol] + S-(PGJ2)-glutathione [cytosol] + trioxilin A3 [cytosol] + trioxilin A3 [peroxisome] + trioxilin A3 [endoplasmic reticulum] + trioxilin B3 [cytosol] => arachidonate derivatives [extracellular]

10. MAR00037
   16alpha-hydroxyestrone [cytosol] + 16alpha-hydroxyestrone [endoplasmic reticulum] + 19-hydroxytestosterone [endoplasmic reticulum] + 21-hydroxyallopregnanolone [cytosol] + 27alpha-hydroxy-7-dehydrocholesterol [cytosol] + 2-hydroxy-17beta-estradiol-1-S-glutathione [cytosol] + 2-hydroxy-17beta-estradiol-1-S-glutathione [mitochondria] + 2-hydroxy-17beta-estradiol-1-S-glutathione [peroxisome] + 2-hydroxy-17beta-estradiol-1-S-glutathione [endoplasmic reticulum] + 2-hydroxy-17beta-estradiol-4-S-glutathione [cytosol] + 2-hydroxy-17beta-estradiol-4-S-glutathione [mitochondria] + 2-hydroxy-17beta-estradiol-4-S-glutathione [peroxisome] + 2-hydroxy-17beta-estradiol-4-S-glutathione [endoplasmic reticulum] + 2-hydroxy-3-methoxy-17beta-estradiol [cytosol] + 2-hydroxy-3-methoxyestrone [cytosol] + 2-hydroxyestradiol-17beta [lysosome] + 2-hydroxyestradiol-17beta [endoplasmic reticulum] + 2-hydroxyestrone-1-S-glutathione [cytosol] + 2-hydroxyestrone-1-S-glutathione [mitochondria] + 2-hydroxyestrone-1-S-glutathione [peroxisome] + 2-hydroxyestrone-1-S-glutathione [endoplasmic reticulum] + 2-hydroxyestrone-4-S-glutathione [cytosol] + 2-hydroxyestrone-4-S-glutathione [mitochondria] + 2-hydroxyestrone-4-S-glutathione [peroxisome] + 2-hydroxyestrone-4-S-glutathione [endoplasmic reticulum] + 2-methoxyestradiol-17beta [cytosol] + 2-methoxyestrone [cytosol] + 2-methoxyestrone [endoplasmic reticulum] + 3alpha,7alpha,12alpha,25-tetrahydroxy-5beta-cholestane-24-one [endoplasmic reticulum] + 3-monoiodo-L-thyronine [endoplasmic reticulum] + 3-O-methyldopa [cytosol] + 4-(2-amino-3-hydroxyphenyl)-4-oxobutanoic acid-O-glucoside [cytosol] + 4-(methylnitrosamino)-1-(1-oxido-3-pyridinyl)-1-butanone [cytosol] + 4,6,7-trihydroxy-1,2,3,4-tetrahydroisoquinoline [cytosol] + 4,6-dihydroxyquinoline [cytosol] + 4,8-dihydroxyquinoline [cytosol] + 4-hydroxy-17beta-estradiol-2-S-glutathione [cytosol] + 4-hydroxy-17beta-estradiol-2-S-glutathione [mitochondria] + 4-hydroxy-17beta-estradiol-2-S-glutathione [peroxisome] + 4-hydroxy-17beta-estradiol-2-S-glutathione [endoplasmic reticulum] + 4-hydroxy-2-nonenal [cytosol] + 4-hydroxyestrone-2-S-glutathione [cytosol] + 4-hydroxyestrone-2-S-glutathione [mitochondria] + 4-hydroxyestrone-2-S-glutathione [peroxisome] + 4-hydroxyestrone-2-S-glutathione [endoplasmic reticulum] + 4-methoxy-17beta-estradiol [cytosol] + 4-methoxyestrone [cytosol] + allopregnanolone [cytosol] + estrone-2,3-semiquinone [endoplasmic reticulum] + estrone-3,4-semiquinone [endoplasmic reticulum] + methaneselenol [cytosol] => steroids [extracellular]

11. Generic Human Biomass Reaction
   0.505626 alanine [cytosol] + 0.35926 arginine [cytosol] + 0.279425 asparagine [cytosol] + 0.352607 aspartate [cytosol] + 20.7045 ATP [cytosol] + 0.020401 cholesterol [cytosol] + 0.011658 CL pool [cytosol] + 0.039036 CTP [cytosol] + 0.046571 cysteine [cytosol] + 0.013183 dATP [nucleus] + 0.009442 dCTP [nucleus] + 0.009898 dGTP [nucleus] + 0.013091 dTTP [nucleus] + 0.275194 glucose-6-phosphate [cytosol] + 0.385872 glutamate [cytosol] + 0.325996 glutamine [cytosol] + 0.538891 glycine [cytosol] + 0.036117 GTP [cytosol] + 20.6508 H2O [cytosol] + 0.126406 histidine [cytosol] + 0.286078 isoleucine [cytosol] + 0.545544 leucine [cytosol] + 0.592114 lysine [cytosol] + 0.153018 methionine [cytosol] + 0.154463 PC-LD pool [cytosol] + 0.055374 PE-LD pool [cytosol] + 0.259466 phenylalanine [cytosol] + 0.023315 PI pool [cytosol] + 0.412484 proline [cytosol] + 0.005829 PS-LD pool [cytosol] + 0.392525 serine [cytosol] + 0.017486 SM pool [cytosol] + 0.31269 threonine [cytosol] + 0.013306 tryptophan [cytosol] + 0.159671 tyrosine [cytosol] + 0.053446 UTP [cytosol] + 0.352607 valine [cytosol] + 0.002914 PG-CL pool [cytosol] => 20.6508 ADP [cytosol] + 20.6508 H+ [cytosol] + 20.6508 Pi [cytosol] + biomass [cytosol]

12. Biomass maintenance reaction without replication precursors
   0.50563 alanine + 0.35926 arginine + 0.27942 asparagine + 0.35261 aspartate + 20.7045 ATP + 0.020401 cholesterol + 0.011658 CL pool + 0.039036 CTP + 0.046571 cysteine + 0.27519 glucose-6-phosphate + 0.38587 glutamate + 0.326 glutamine + 0.53889 glycine + 0.036117 GTP + 20.6508 H2O + 0.12641 histidine + 0.28608 isoleucine + 0.54554 leucine + 0.59211 lysine + 0.15302 methionine + 0.15446 PC-LD pool + 0.055374 PE-LD pool + 0.25947 phenylalanine + 0.023315 PI pool + 0.41248 proline + 0.005829 PS-LD pool + 0.39253 serine + 0.017486 SM pool + 0.31269 threonine + 0.013306 tryptophan + 0.15967 tyrosine + 0.053446 UTP + 0.35261 valine + 0.002914 PG-CL pool => 20.6508 ADP + 20.6508 H+ + 20.6508 Pi + biomass  (cytosol) Closed in the default model.

13. Biomass maintenance reaction without replication, transcription, and translation precursors
   20.7045 ATP + 0.020401 cholesterol + 0.011658 CL pool + 0.27519 glucose-6-phosphate + 20.6508 H2O + 0.15446 PC-LD pool + 0.055374 PE-LD pool + 0.023315 PI pool + 0.005829 PS-LD pool + 0.017486 SM pool + 0.002914 PG-CL pool => 20.6508 ADP + 20.6508 H+ + 20.6508 Pi + biomass  (cytosol) Closed in the default model.

14. Protein pool for biomass reaction
   0.0721 glycyl-tRNA(gly) + 0.0801 L-alanyl-tRNA(ala) + 0.0512 L-arginyl-tRNA(arg) + 0.0375 L-asparaginyl-tRNA(asn) + 0.0556 L-aspartyl-tRNA(asp) + 0.0183 L-cysteinyl-tRNA(cys) + 0.0428 L-glutaminyl-tRNA(gln) + 0.0783 L-glutamyl-tRNA(glu) + 0.0228 L-histidyl-tRNA(his) + 0.0442 L-isoleucyl-tRNA(ile) + 0.0911 L-leucyl-tRNA(leu) + 0.0719 L-lysyl-tRNA(lys) + 0.0222 L-methionyl-tRNA(met) + 0.0368 L-phenylalanyl-tRNA(phe) + 0.051 L-prolyl-tRNA(pro) + 0.0661 L-seryl-tRNA(ser) + 0.0535 L-threonyl-tRNA(thr) + 0.0098 L-tryptophanyl-tRNA(trp) + 0.0281 L-tyrosyl-tRNA(tyr) + 0.0667 L-valyl-tRNA(val) => 0.0801 tRNA(ala) + 0.0512 tRNA(arg) + 0.0375 tRNA(asn) + 0.0556 tRNA(asp) + 0.0183 tRNA(cys) + 0.0428 tRNA(gln) + 0.0783 tRNA(glu) + 0.0721 tRNA(gly) + 0.0228 tRNA(his) + 0.0442 tRNA(ile) + 0.0911 tRNA(leu) + 0.0719 tRNA(lys) + 0.0222 tRNA(met) + 0.0368 tRNA(phe) + 0.051 tRNA(pro) + 0.0661 tRNA(ser) + 0.0535 tRNA(thr) + 0.0098 tRNA(trp) + 0.0281 tRNA(tyr) + 0.0667 tRNA(val) + protein pool biomass  (cytosol)

15. Generic human cell biomass reaction
   45 ATP [cytosol] + 0.0267 DNA [nucleus] + 45 H2O [cytosol] + 0.1124 RNA [cytosol] + 0.4062 glycogen [cytosol] + 0.0012 cofactor pool biomass [cytosol] + 5.3375 protein pool biomass [cytosol] + 0.2212 lipid pool biomass [cytosol] + 0.4835 metabolite pool biomass [cytosol] => 45 ADP [cytosol] + 45 H+ [cytosol] + 45 Pi [cytosol] + biomass [cytosol]

16. Lipid pool for biomass reaction
   0.1155 cholesterol + 0.0115 cholesterol-ester pool + 0.0205 CL pool + 0.5029 PC-LD pool + 0.1905 PE-LD pool + 0.0692 PI pool + 0.019 PS-LD pool + 0.0613 SM pool + 0.0096 PG-CL pool => lipid pool biomass  (cytosol)

17. Small metabolite pool for biomass reaction
   0.0043 (S)-dihydroorotate + 0.0014 2,3-bisphospho-D-glycerate + 0.0022 3-phospho-D-glycerate + 0.0025 3-phosphoserine + 0.0002 acetyl-CoA + 0.0033 ADP + 0.0046 AKG + 0.0404 alanine + 0.0002 AMP + 0.0015 arginine + 0.0012 asparagine + 0.0865 aspartate + 0.0271 ATP + 0.0034 citrate + 0.0234 CoA + 0.0052 CTP + 0.0005 cysteine + 0.0001 dAMP + 0.0002 dCMP + 0.0094 DHAP + 0.0088 fructose-1,6-bisphosphate + 0.0006 fructose-6-phosphate + 0.0028 fumarate + 0.0008 D-glyceraldehyde 3-phosphate + 0.0002 GDP + 0.0039 glucose-6-phosphate + 0.3694 glutamate + 0.0998 glutamine + 0.0215 glycine + 0.0001 GMP + 0.0179 GSH + 0.0001 GSSG + 0.0039 GTP + 0.0024 histidine + 0.0002 isocitrate + 0.0102 isoleucine + 0.0102 leucine + 0.0029 lysine + 0.0081 malate + 0.0037 methionine + 0.0029 NAD+ + 0.0004 NADH + 0.0002 NADP+ + 0.0004 NADPH + 0.0049 phenylalanine + 0.0102 phenylpyruvate + 0.0071 proline + 0.034 pyruvate + 0.0002 ribose-5-phosphate + 0.0282 serine + 0.0388 threonine + 0.001 tryptophan + 0.0054 tyrosine + 0.0008 UDP + 0.0088 UDP-glucose + 0.0006 UDP-glucuronate + 0.052 UDP-N-acetylglucosamine + 0.0102 UTP + 0.0088 valine => metabolite pool biomass  (cytosol)

18. Cofactors and vitamins pool for biomass reaction
   0.0345 11-cis-retinol [cytosol] + 0.0172 18-hydroxy-all-trans-retinoate [cytosol] + 0.0172 18-hydroxy-all-trans-retinoate [endoplasmic reticulum] + 0.0172 24-oxo-1alpha,23,25-trihydroxyvitamin D3 [cytosol] + 0.0172 24-oxo-1alpha,23,25-trihydroxyvitamin D3 [mitochondria] + 0.0172 25-hydroxyvitamin D3-26,23-lactone [cytosol] + 0.0172 25-hydroxyvitamin D3-26,23-lactone [mitochondria] + 0.0345 3-carboxy-alpha-chromanol [cytosol] + 0.0172 4-hydroxyvitamin A1 [cytosol] + 0.0172 4-hydroxyvitamin A1 [endoplasmic reticulum] + 0.0172 4-OH-13-cis-retinal [cytosol] + 0.0172 4-OH-13-cis-retinal [endoplasmic reticulum] + 0.0172 4-OH-retinal [cytosol] + 0.0172 4-OH-retinal [endoplasmic reticulum] + 0.0345 4-oxo-13-cis-retinoate [endoplasmic reticulum] + 0.0172 4-oxo-9-cis-retinal [cytosol] + 0.0172 4-oxo-9-cis-retinal [endoplasmic reticulum] + 0.0172 4-oxo-9-cis-retinoyl-beta-glucuronide [cytosol] + 0.0172 4-oxo-9-cis-retinoyl-beta-glucuronide [endoplasmic reticulum] + 0.0172 4-oxo-all-trans-retinoate [cytosol] + 0.0172 4-oxo-all-trans-retinoate [endoplasmic reticulum] + 0.0345 4-oxoretinol [cytosol] + 0.0345 5,8-epoxy-13-cis-retinoate [cytosol] + 0.0345 9-cis-retinol [cytosol] + 0.0345 biotin [cytosol] + 0.0345 cobamide-coenzyme [mitochondria] + 0.0345 FADH2 [cytosol] + 0.0345 gamma-CEHC-glucuronide [cytosol] + 0.0345 heme [mitochondria] + 0.0345 L-carnitine [cytosol] + 0.0345 lipoic acid [cytosol] + 0.0345 N-retinylidene-N-retinylethanolamine [cytosol] + 0.0345 pyridoxal-phosphate [cytosol] + 0.0345 riboflavin [cytosol] + 0.0345 tetrahydrobiopterin [cytosol] + 0.0345 THF [cytosol] + 0.0345 thiamin-PP [cytosol] + 0.0345 ubiquinol [mitochondria] => cofactor pool biomass [cytosol]

Subsystem: Artificial reactions